A KEGG organism pathway
Organism: Parapusillimonas sp. JC17 (Prokaryotes > Bacteria > Betaproteobacteria > Parapusillimonas)
Genes are placed on KEGG's reference pathway by orthology. The organism may not use every step.
Only part of this genome's gene assignments is listed here.

## Genes
  ffs (ACSBPU_05840): signal recognition particle 4.5S RNA [K01983]
  secF (ACSBPU_17305): preprotein translocase subunit SecF [K03074]
  secG (ACSBPU_15395): preprotein translocase subunit SecG [K03075]
  secY (ACSBPU_22265): preprotein translocase subunit SecY [K03076]

The pathway described above: Protein export - Parapusillimonas sp. JC17
KEGG pathway pajc03060
Class: Genetic Information Processing > Folding, sorting and degradation

The protein export is the active transport of proteins from the cytoplasm to the exterior of the cell, or to the periplasmic compartment in Gram-negative bacteria. The sec dependent pathway is the general protein export system that transports newly synthesized proteins into or across the cell membrane. The translocation channel is formed from a conserved trimeric membrane protein complex, called the Sec61/SecY complex. The twin-arginine translocation (Tat) pathway is another protein transport system that transports folded proteins in bacteria, archaea, and chloroplasts. Many Tat systems comprise three functionally different membrane proteins, TatA, TatB, and TatC, but TatA and TatE seem to have overlapping functions, with TatA having by far the more important role.
